# Coenzyme metabolism > tetrapyrrol biosynthesis > protoporphyrin IX formation

Organism: Solanum tuberosum
Source: MapMan bin assignment (PLAZA 5.0)

Coenzyme metabolism > tetrapyrrol biosynthesis > protoporphyrin IX formation > uroporphyrinogen III decarboxylase (2):
LOC102582223, LOC102584336

Coenzyme metabolism > tetrapyrrol biosynthesis > protoporphyrin IX formation > coproporphyrinogen III oxidase activities (2):
LOC102582881, LOC102600601

Coenzyme metabolism > tetrapyrrol biosynthesis > protoporphyrin IX formation > protoporphyrinogen IX oxidase (1):
- LOC102583969 (protoporphyrinogen oxidase, chloroplastic-like)

Identifier: 7.12.4
Parent bin: Coenzyme metabolism > tetrapyrrol biosynthesis
Child terms with annotated genes: Coenzyme metabolism > tetrapyrrol biosynthesis > protoporphyrin IX formation > uroporphyrinogen III decarboxylase (2); Coenzyme metabolism > tetrapyrrol biosynthesis > protoporphyrin IX formation > coproporphyrinogen III oxidase activities (2); Coenzyme metabolism > tetrapyrrol biosynthesis > protoporphyrin IX formation > protoporphyrinogen IX oxidase (1)
